# RNA biosynthesis > RNA polymerase II-dependent transcription > transcription initiation > TATA box-binding protein (TBP) regulation > NC2 regulator heterodimer > component beta

Organism: Beta vulgaris subsp. vulgaris
Source: MapMan bin assignment (MapMan store resource 534)

Genes assigned to this bin (1):
- bv2_035400_pdae

Identifier: 15.3.3.6.1.2
Parent bin: RNA biosynthesis > RNA polymerase II-dependent transcription > transcription initiation > TATA box-binding protein (TBP) regulation > NC2 regulator heterodimer
